Organism: Mus musculus
Source: Rat Genome Database disease ontology annotations
Evidence codes: ISO sequence orthology

Genes annotated directly (1):
- Trem2 (triggering receptor expressed on myeloid cells 2): ISO from OMIM; ISO from ClinVar PMID:12080485

Disease: Polycystic Lipomembranous Osteodysplasia with Sclerosing Leukoencephalopathy 2
A recessively inherited presenile frontal dementia with leukoencephalopathy and basal ganglia calcification.
Identifier: DOID:9003895
Synonyms: PLOSL2
Parent terms: is a Presenile and Senile Dementia; is a Polycystic Lipomembranous Osteodysplasia with Sclerosing Leukoencephaly
